Pathway: Fatty acid biosynthesis - Dermatophagoides pteronyssinus (European house dust mite)
KEGG pathway dpte00061
Organism: Dermatophagoides pteronyssinus (European house dust mite) (Eukaryotes > Animals > other Arthropods > Chelicerates)
The steps and any description are KEGG's general ones. This genome's genes are matched to them by orthology.
Class: Metabolism > Lipid metabolism

Fatty acid biosynthesis, elongation (module M00083, complete in this genome):
(1) Acetyl-[acyl-carrier protein] + Malonyl-[acyl-carrier protein] => Acetoacetyl-[acp]. Acetyl-[acyl-carrier protein] + Malonyl-[acyl-carrier protein] <=> Acetoacetyl-[acp] + CO2 + Acyl-carrier protein (R04355, EC 2.3.1.179, 2.3.1.85). Catalysed by fatty acid synthase, animal type: 113788529, 113789596, FASN1 (113790804), 113792212, 113794834; 3-oxoacyl-[acyl-carrier-protein] synthase II: 113788815.
(2) Acetoacetyl-[acp] <=> (3R)-3-Hydroxybutanoyl-[acyl-carrier protein]. (3R)-3-Hydroxybutanoyl-[acyl-carrier protein] + NADP+ <=> Acetoacetyl-[acp] + NADPH + H+ (R04533, EC 2.3.1.85, 1.1.1.-). Catalysed by fatty acid synthase, animal type: 113788529, 113789596, FASN1, 113792212, 113794834; carbonyl reductase 4 / 3-oxoacyl-[acyl-carrier protein] reductase beta subunit: 113794323.
(3) (3R)-3-Hydroxybutanoyl-[acyl-carrier protein] <=> But-2-enoyl-[acyl-carrier protein]. (3R)-3-Hydroxybutanoyl-[acyl-carrier protein] <=> But-2-enoyl-[acyl-carrier protein] + H2O (R04428, EC 2.3.1.85). Catalysed by fatty acid synthase, animal type: 113788529, 113789596, FASN1, 113792212, 113794834.
(4) But-2-enoyl-[acyl-carrier protein] <=> Butyryl-[acp]. Butyryl-[acp] + NADP+ <=> But-2-enoyl-[acyl-carrier protein] + NADPH + H+ (R04430, EC 2.3.1.85, 1.3.1.-). Catalysed by fatty acid synthase, animal type: 113788529, 113789596, FASN1, 113792212, 113794834; mitochondrial enoyl-[acyl-carrier protein] reductase / trans-2-enoyl-CoA reductase: 113794589.
(5) Butyryl-[acp] + Malonyl-[acyl-carrier protein] => 3-Oxohexanoyl-[acp]. Butyryl-[acp] + Malonyl-[acyl-carrier protein] <=> 3-Oxohexanoyl-[acp] + CO2 + Acyl-carrier protein (R04952, EC 2.3.1.179, 2.3.1.85). Catalysed by fatty acid synthase, animal type: 113788529, 113789596, FASN1, 113792212, 113794834; 3-oxoacyl-[acyl-carrier-protein] synthase II: 113788815.
(6) 3-Oxohexanoyl-[acp] <=> (3R)-3-Hydroxyhexanoyl-[acyl-carrier protein]. (3R)-3-Hydroxyhexanoyl-[acyl-carrier protein] + NADP+ <=> 3-Oxohexanoyl-[acp] + NADPH + H+ (R04953, EC 2.3.1.85, 1.1.1.-). Catalysed by fatty acid synthase, animal type: 113788529, 113789596, FASN1, 113792212, 113794834; carbonyl reductase 4 / 3-oxoacyl-[acyl-carrier protein] reductase beta subunit: 113794323.
(7) (3R)-3-Hydroxyhexanoyl-[acyl-carrier protein] <=> trans-Hex-2-enoyl-[acp]. (3R)-3-Hydroxyhexanoyl-[acyl-carrier protein] <=> trans-Hex-2-enoyl-[acp] + H2O (R04954, EC 2.3.1.85). Catalysed by fatty acid synthase, animal type: 113788529, 113789596, FASN1, 113792212, 113794834.
(8) trans-Hex-2-enoyl-[acp] <=> Hexanoyl-[acp]. Hexanoyl-[acp] + NADP+ <=> trans-Hex-2-enoyl-[acp] + NADPH + H+ (R04956, EC 2.3.1.85, 1.3.1.-). Catalysed by fatty acid synthase, animal type: 113788529, 113789596, FASN1, 113792212, 113794834; mitochondrial enoyl-[acyl-carrier protein] reductase / trans-2-enoyl-CoA reductase: 113794589.
(9) Hexanoyl-[acp] + Malonyl-[acyl-carrier protein] => 3-Oxooctanoyl-[acp]. Hexanoyl-[acp] + Malonyl-[acyl-carrier protein] <=> 3-Oxooctanoyl-[acp] + CO2 + Acyl-carrier protein (R04957, EC 2.3.1.179, 2.3.1.85). Catalysed by fatty acid synthase, animal type: 113788529, 113789596, FASN1, 113792212, 113794834; 3-oxoacyl-[acyl-carrier-protein] synthase II: 113788815.
(10) 3-Oxooctanoyl-[acp] <=> (3R)-3-Hydroxyoctanoyl-[acyl-carrier protein]. (3R)-3-Hydroxyoctanoyl-[acyl-carrier protein] + NADP+ <=> 3-Oxooctanoyl-[acp] + NADPH + H+ (R04536, EC 2.3.1.85, 1.1.1.-). Catalysed by fatty acid synthase, animal type: 113788529, 113789596, FASN1, 113792212, 113794834; carbonyl reductase 4 / 3-oxoacyl-[acyl-carrier protein] reductase beta subunit: 113794323.
(11) (3R)-3-Hydroxyoctanoyl-[acyl-carrier protein] <=> trans-Oct-2-enoyl-[acp]. (3R)-3-Hydroxyoctanoyl-[acyl-carrier protein] <=> trans-Oct-2-enoyl-[acp] + H2O (R04537, EC 2.3.1.85). Catalysed by fatty acid synthase, animal type: 113788529, 113789596, FASN1, 113792212, 113794834.
(12) trans-Oct-2-enoyl-[acp] <=> Octanoyl-[acp]. Octanoyl-[acp] + NADP+ <=> trans-Oct-2-enoyl-[acp] + NADPH + H+ (R04959, EC 2.3.1.85, 1.3.1.-). Catalysed by fatty acid synthase, animal type: 113788529, 113789596, FASN1, 113792212, 113794834; mitochondrial enoyl-[acyl-carrier protein] reductase / trans-2-enoyl-CoA reductase: 113794589.
(13) Octanoyl-[acp] + Malonyl-[acyl-carrier protein] => 3-Oxodecanoyl-[acp]. Octanoyl-[acp] + Malonyl-[acyl-carrier protein] <=> 3-Oxodecanoyl-[acp] + CO2 + Acyl-carrier protein (R04960, EC 2.3.1.179, 2.3.1.85). Catalysed by fatty acid synthase, animal type: 113788529, 113789596, FASN1, 113792212, 113794834; 3-oxoacyl-[acyl-carrier-protein] synthase II: 113788815.
(14) 3-Oxodecanoyl-[acp] <=> (3R)-3-Hydroxydecanoyl-[acyl-carrier protein]. (3R)-3-Hydroxydecanoyl-[acyl-carrier protein] + NADP+ <=> 3-Oxodecanoyl-[acp] + NADPH (R04534, EC 2.3.1.85, 1.1.1.-). Catalysed by fatty acid synthase, animal type: 113788529, 113789596, FASN1, 113792212, 113794834; carbonyl reductase 4 / 3-oxoacyl-[acyl-carrier protein] reductase beta subunit: 113794323.
(15) (3R)-3-Hydroxydecanoyl-[acyl-carrier protein] <=> trans-Dec-2-enoyl-[acp]. (3R)-3-Hydroxydecanoyl-[acyl-carrier protein] <=> trans-Dec-2-enoyl-[acp] + H2O (R04535, EC 2.3.1.85). Catalysed by fatty acid synthase, animal type: 113788529, 113789596, FASN1, 113792212, 113794834.
(16) trans-Dec-2-enoyl-[acp] <=> Decanoyl-[acp]. Decanoyl-[acp] + NADP+ <=> trans-Dec-2-enoyl-[acp] + NADPH + H+ (R04962, EC 2.3.1.85, 1.3.1.-). Catalysed by fatty acid synthase, animal type: 113788529, 113789596, FASN1, 113792212, 113794834; mitochondrial enoyl-[acyl-carrier protein] reductase / trans-2-enoyl-CoA reductase: 113794589.
(17) Decanoyl-[acp] + Malonyl-[acyl-carrier protein] => 3-Oxododecanoyl-[acp]. Decanoyl-[acp] + Malonyl-[acyl-carrier protein] <=> 3-Oxododecanoyl-[acp] + CO2 + Acyl-carrier protein (R04963, EC 2.3.1.179, 2.3.1.85). Catalysed by fatty acid synthase, animal type: 113788529, 113789596, FASN1, 113792212, 113794834; 3-oxoacyl-[acyl-carrier-protein] synthase II: 113788815.
(18) 3-Oxododecanoyl-[acp] <=> (3R)-3-Hydroxydodecanoyl-[acyl-carrier protein]. (3R)-3-Hydroxydodecanoyl-[acyl-carrier protein] + NADP+ <=> 3-Oxododecanoyl-[acp] + NADPH + H+ (R04964, EC 2.3.1.85, 1.1.1.-). Catalysed by fatty acid synthase, animal type: 113788529, 113789596, FASN1, 113792212, 113794834; carbonyl reductase 4 / 3-oxoacyl-[acyl-carrier protein] reductase beta subunit: 113794323.
(19) (3R)-3-Hydroxydodecanoyl-[acyl-carrier protein] <=> trans-Dodec-2-enoyl-[acp]. (3R)-3-Hydroxydodecanoyl-[acyl-carrier protein] <=> trans-Dodec-2-enoyl-[acp] + H2O (R04965, EC 2.3.1.85). Catalysed by fatty acid synthase, animal type: 113788529, 113789596, FASN1, 113792212, 113794834.
(20) trans-Dodec-2-enoyl-[acp] <=> Dodecanoyl-[acyl-carrier protein]. Dodecanoyl-[acyl-carrier protein] + NADP+ <=> trans-Dodec-2-enoyl-[acp] + NADPH + H+ (R04725, EC 2.3.1.85, 1.3.1.-). Catalysed by fatty acid synthase, animal type: 113788529, 113789596, FASN1, 113792212, 113794834; mitochondrial enoyl-[acyl-carrier protein] reductase / trans-2-enoyl-CoA reductase: 113794589.
(21) Dodecanoyl-[acyl-carrier protein] + Malonyl-[acyl-carrier protein] => 3-Oxotetradecanoyl-[acp]. Dodecanoyl-[acyl-carrier protein] + Malonyl-[acyl-carrier protein] <=> 3-Oxotetradecanoyl-[acp] + CO2 + Acyl-carrier protein (R04726, EC 2.3.1.179, 2.3.1.85). Catalysed by fatty acid synthase, animal type: 113788529, 113789596, FASN1, 113792212, 113794834; 3-oxoacyl-[acyl-carrier-protein] synthase II: 113788815.
(22) 3-Oxotetradecanoyl-[acp] <=> (3R)-3-Hydroxytetradecanoyl-[acyl-carrier protein]. (3R)-3-Hydroxytetradecanoyl-[acyl-carrier protein] + NADP+ <=> 3-Oxotetradecanoyl-[acp] + NADPH + H+ (R04566, EC 2.3.1.85, 1.1.1.-). Catalysed by fatty acid synthase, animal type: 113788529, 113789596, FASN1, 113792212, 113794834; carbonyl reductase 4 / 3-oxoacyl-[acyl-carrier protein] reductase beta subunit: 113794323.
(23) (3R)-3-Hydroxytetradecanoyl-[acyl-carrier protein] <=> trans-Tetradec-2-enoyl-[acp]. (3R)-3-Hydroxytetradecanoyl-[acyl-carrier protein] <=> trans-Tetradec-2-enoyl-[acp] + H2O (R04568, EC 2.3.1.85). Catalysed by fatty acid synthase, animal type: 113788529, 113789596, FASN1, 113792212, 113794834.
(24) trans-Tetradec-2-enoyl-[acp] <=> Tetradecanoyl-[acp]. Tetradecanoyl-[acp] + NADP+ <=> trans-Tetradec-2-enoyl-[acp] + NADPH + H+ (R04967, EC 2.3.1.85, 1.3.1.-). Catalysed by fatty acid synthase, animal type: 113788529, 113789596, FASN1, 113792212, 113794834; mitochondrial enoyl-[acyl-carrier protein] reductase / trans-2-enoyl-CoA reductase: 113794589.
(25) Tetradecanoyl-[acp] + Malonyl-[acyl-carrier protein] => 3-Oxohexadecanoyl-[acp]. Tetradecanoyl-[acp] + Malonyl-[acyl-carrier protein] <=> 3-Oxohexadecanoyl-[acp] + CO2 + Acyl-carrier protein (R04968, EC 2.3.1.179, 2.3.1.85). Catalysed by fatty acid synthase, animal type: 113788529, 113789596, FASN1, 113792212, 113794834; 3-oxoacyl-[acyl-carrier-protein] synthase II: 113788815.
(26) 3-Oxohexadecanoyl-[acp] <=> (3R)-3-Hydroxypalmitoyl-[acyl-carrier protein]. (3R)-3-Hydroxypalmitoyl-[acyl-carrier protein] + NADP+ <=> 3-Oxohexadecanoyl-[acp] + NADPH + H+ (R04543, EC 2.3.1.85, 1.1.1.-). Catalysed by fatty acid synthase, animal type: 113788529, 113789596, FASN1, 113792212, 113794834; carbonyl reductase 4 / 3-oxoacyl-[acyl-carrier protein] reductase beta subunit: 113794323.
(27) (3R)-3-Hydroxypalmitoyl-[acyl-carrier protein] <=> trans-Hexadec-2-enoyl-[acp]. (3R)-3-Hydroxypalmitoyl-[acyl-carrier protein] <=> trans-Hexadec-2-enoyl-[acp] + H2O (R04544, EC 2.3.1.85). Catalysed by fatty acid synthase, animal type: 113788529, 113789596, FASN1, 113792212, 113794834.
(28) trans-Hexadec-2-enoyl-[acp] <=> Hexadecanoyl-[acp]. Hexadecanoyl-[acp] + NADP+ <=> trans-Hexadec-2-enoyl-[acp] + NADPH + H+ (R04970, EC 2.3.1.85, 1.3.1.-). Catalysed by fatty acid synthase, animal type: 113788529, 113789596, FASN1, 113792212, 113794834; mitochondrial enoyl-[acyl-carrier protein] reductase / trans-2-enoyl-CoA reductase: 113794589.

Fatty acid biosynthesis, initiation (module M00082, complete in this genome):
(1) Acetyl-CoA <=> Malonyl-CoA. ATP + Acetyl-CoA + HCO3- <=> ADP + Orthophosphate + Malonyl-CoA (R00742, EC 6.4.1.2). Catalysed by acetyl-CoA carboxylase / biotin carboxylase 1: ACC (113793363).
(2) Malonyl-CoA => Malonyl-[acyl-carrier protein]. Malonyl-CoA + Acyl-carrier protein <=> CoA + Malonyl-[acyl-carrier protein] (R01626, EC 2.3.1.39, 2.3.1.85). Catalysed by [acyl-carrier-protein] S-malonyltransferase: beg (113799514); fatty acid synthase, animal type: 113788529, 113789596, FASN1, 113792212, 113794834.
(3) From the substrate of step 1: Acetyl-CoA => Acetyl-[acyl-carrier protein]. Acetyl-CoA + Acyl-carrier protein <=> CoA + Acetyl-[acyl-carrier protein] (R01624, EC 2.3.1.85). Catalysed by fatty acid synthase, animal type: 113788529, 113789596, FASN1, 113792212, 113794834.
(4) Acetyl-[acyl-carrier protein] + Malonyl-[acyl-carrier protein] => Acetoacetyl-[acp]. Reaction R04355 (113788529, 113789596, FASN1, 113792212, 113794834, 113788815), as in step 1 of module M00083.

Further reactions:
* Hexadecanoic acid => Palmitoyl-CoA. ATP + Hexadecanoic acid + CoA <=> AMP + Palmitoyl-CoA + Diphosphate (R01280, EC 6.2.1.3). Catalysed by long-chain-fatty-acid---CoA ligase: 113789249, 113790936, 113792739, 113793040, 113793574, 113794581, 113794638, 113794726, 113794890, 113795924, 113796824, 113797287, 113797288, 113797289, 113797506, 113798164, 113798928, 113799366.
* Acyl-[acyl-carrier protein] + Malonyl-[acyl-carrier protein] => 3-Oxoacyl-[acyl-carrier protein]. Acyl-[acyl-carrier protein] + Malonyl-[acyl-carrier protein] <=> 3-Oxoacyl-[acyl-carrier protein] + CO2 + Acyl-carrier protein (R02768, EC 2.3.1.179). Catalysed by 3-oxoacyl-[acyl-carrier-protein] synthase II: 113788815.
* 3-Oxoacyl-[acyl-carrier protein] <=> (3R)-3-Hydroxyacyl-[acyl-carrier protein]. (3R)-3-Hydroxyacyl-[acyl-carrier protein] + NADP+ <=> 3-Oxoacyl-[acyl-carrier protein] + NADPH + H+ (R02767, EC 1.1.1.-). Catalysed by carbonyl reductase 4 / 3-oxoacyl-[acyl-carrier protein] reductase beta subunit: 113794323.
* trans-2,3-Dehydroacyl-[acyl-carrier protein] <=> Acyl-[acyl-carrier protein]. Acyl-[acyl-carrier protein] + NADP+ <=> trans-2,3-Dehydroacyl-[acyl-carrier protein] + NADPH + H+ (R01404, EC 1.3.1.-). Catalysed by fatty acid synthase, animal type: 113788529, 113789596, FASN1, 113792212, 113794834; mitochondrial enoyl-[acyl-carrier protein] reductase / trans-2-enoyl-CoA reductase: 113794589.
* Hexadecanoyl-[acp] + Malonyl-[acyl-carrier protein] => 3-Oxostearoyl-[acp]. Hexadecanoyl-[acp] + Malonyl-[acyl-carrier protein] <=> 3-Oxostearoyl-[acp] + Acyl-carrier protein + CO2 (R07762, EC 2.3.1.179). Catalysed by 3-oxoacyl-[acyl-carrier-protein] synthase II: 113788815.
* Tetradecanoyl-[acp] => Tetradecanoic acid. Tetradecanoyl-[acp] + H2O <=> Acyl-carrier protein + Tetradecanoic acid (R08159, EC 3.1.2.14). Catalysed by fatty acid synthase, animal type: 113788529, 113789596, FASN1, 113792212, 113794834.
* Hexadecanoyl-[acp] => Hexadecanoic acid. Hexadecanoyl-[acp] + H2O <=> Acyl-carrier protein + Hexadecanoic acid (R01706, EC 2.3.1.85). Catalysed by fatty acid synthase, animal type: 113788529, 113789596, FASN1, 113792212, 113794834.
* Malonyl-CoA + Acetyl-CoA => Long-chain fatty acid. Acetyl-CoA + n Malonyl-CoA + 2n NADPH + 2n H+ <=> Long-chain fatty acid + n CO2 + 2n NADP+ + (n+1) CoA + n H2O (R05188, EC 2.3.1.85). Catalysed by fatty acid synthase, animal type: 113788529, 113789596, FASN1, 113792212, 113794834.
* Long-chain fatty acid => Long-chain acyl-CoA. ATP + Long-chain fatty acid + CoA <=> AMP + Diphosphate + Long-chain acyl-CoA (R00390, EC 6.2.1.3). Catalysed by long-chain-fatty-acid---CoA ligase: 113789249, 113790936, 113792739, 113793040, 113793574, 113794581, 113794638, 113794726, 113794890, 113795924, 113796824, 113797287, 113797288, 113797289, 113797506, 113798164, 113798928, 113799366.

Other genes on the map:
* 113793784: uncharacterized protein LOC113793784 [K03955]
* 113794874: acyl carrier protein, mitochondrial-like [K03955]

Modules complete in this genome:
* beta-Oxidation, acyl-CoA synthesis (M00086)
* Fatty acid biosynthesis, initiation (M00082)
* Fatty acid biosynthesis, elongation (M00083)
